Organism: Flavobacterium hydrocarbonoxydans. Proteins placed by automatic annotation (unreviewed entries).

Sub-pathway: phenylpyruvate from prephenate
Step 1 of 1: prephenate dehydratase (EC 4.2.1.51). Genes: GON26_03400 (A0A6I4NKM9)
  prephenate + H(+) = 3-phenylpyruvate + CO2 + H2O [RHEA:21648]

Pathway: L-phenylalanine biosynthesis (amino-acid biosynthesis) in Flavobacterium hydrocarbonoxydans.
